Butanoate metabolism in unclassified Sutterellaceae (metagenomic species pangenome msp_0954)
Subsystem of Gut microbiome atlas model msp_0954, a genome-scale metabolic model of unclassified Sutterellaceae (metagenomic species pangenome msp_0954). It holds 3 reactions.
The model file names no subsystems; reactions are grouped by the subsystem or pathway that their identifiers have in BiGG, VMH, KEGG or MetaCyc, so a group may be only a fragment of its pathway.

1. rxn02768, EC 4.2.1.-
   H2O + Glutaconyl-1-CoA <-> 2-Hydroxyglutaryl-CoA  (cytosol)

2. (E)-Glutaconate CoA-transferase, EC 2.8.3.12
   Acetyl-CoA + 2-Hydroxyglutarate <-> Acetate + 2-Hydroxyglutaryl-CoA  (cytosol)

3. 3-Butyn-1-al:NAD+ oxidoreductase, EC 1.2.1.3
   H2O + NAD + 3-Butyn-1-al -> NADH + 2 H+ + 3-Butynoate  (cytosol)